L-lysine degradation via saccharopine pathway in Mucilaginibacter pedocola

Class: Amino-acid degradation. Proteins placed by automatic annotation (unreviewed entries).

Sub-pathway: glutaryl-CoA from L-lysine
Step 6 of 6: dihydrolipoyllysine-residue succinyltransferase (EC 2.3.1.61). Genes: BC343_11330 (A0A1S9PBQ0)
  N(6)-[(R)-dihydrolipoyl]-L-lysyl-[protein] + succinyl-CoA = N(6)-[(R)-S(8)-succinyldihydrolipoyl]-L-lysyl-[protein] + CoA [RHEA:15213]
